# beta-Alanine metabolism - Thrips palmi (melon thrips)
KEGG pathway tpal00410
Organism: Thrips palmi (melon thrips) (Eukaryotes > Animals > Insects > other Insecta)
Derived from the reference map by orthology, which does not show that the pathway is active here.
Class: Metabolism > Metabolism of other amino acids

Pyrimidine degradation, uracil => beta-alanine, thymine => 3-aminoisobutanoate (module M00046, complete in this genome):
Step 1: Uracil <=> 5,6-Dihydrouracil. 5,6-Dihydrouracil + NADP+ <=> Uracil + NADPH + H+ (R00978, EC 1.3.1.2). Catalysed by dihydropyrimidine dehydrogenase (NADP+): su(r) (117645229).
Step 2: 5,6-Dihydrouracil <=> 3-Ureidopropionate. 5,6-Dihydrouracil + H2O <=> 3-Ureidopropionate (R02269, EC 3.5.2.2). Catalysed by dihydropyrimidinase: CRMP (117649098).
Step 3: 3-Ureidopropionate <=> beta-Alanine. 3-Ureidopropionate + H2O <=> beta-Alanine + CO2 + Ammonia (R00905, EC 3.5.1.6). Catalysed by beta-ureidopropionase: 117642773.
Step 4: New starting compound: Thymine => (R)-5,6-Dihydrothymine. (R)-5,6-Dihydrothymine + NADP+ <=> Thymine + NADPH + H+ (R01415, EC 1.3.1.2). Catalysed by dihydropyrimidine dehydrogenase (NADP+): su(r).
Step 5: (R)-5,6-Dihydrothymine => (R)-3-Ureidoisobutyrate. (R)-5,6-Dihydrothymine + H2O <=> (R)-3-Ureidoisobutyrate (R03055, EC 3.5.2.2). Catalysed by dihydropyrimidinase: CRMP.
Step 6: (R)-3-Ureidoisobutyrate => (R)-3-Amino-2-methylpropanoate. (R)-3-Ureidoisobutyrate + H2O <=> (R)-3-Amino-2-methylpropanoate + CO2 + Ammonia (R04666, EC 3.5.1.6). Catalysed by beta-ureidopropionase: 117642773.

Malonate semialdehyde pathway, propanoyl-CoA => acetyl-CoA (module M00013, partly present):
Step 1: Propanoyl-CoA <=> Propenoyl-CoA. Propanoyl-CoA + Oxygen <=> Propenoyl-CoA + Hydrogen peroxide (R12356, EC 1.3.3.6). Catalysed by acyl-CoA oxidase: 117644304, ACOX1 (117652859).
Step 2: Propenoyl-CoA <=> 3-Hydroxypropionyl-CoA. 3-Hydroxypropionyl-CoA <=> Propenoyl-CoA + H2O (R03045, EC 4.2.1.17). Catalysed by enoyl-CoA hydratase: Echs1 (117649940); enoyl-CoA hydratase / long-chain 3-hydroxyacyl-CoA dehydrogenase: Mtpalpha (117639258).
Step 3: 3-Hydroxypropionyl-CoA <=> 3-Hydroxypropanoate. 3-Hydroxypropanoate + CoA <=> 3-Hydroxypropionyl-CoA + H2O (R03158, EC 3.1.2.4). Catalysed by 3-hydroxyisobutyryl-CoA hydrolase: Hibch (117642535).
Step 4: 3-Hydroxypropanoate <=> 3-Oxopropanoate. Reaction R01608. No gene is listed for this step.
Step 5: 3-Oxopropanoate => Acetyl-CoA. 3-Oxopropanoate + CoA + NAD+ <=> Acetyl-CoA + CO2 + NADH + H+ (R00705, EC 1.2.1.18, 1.2.1.27). Catalysed by malonate-semialdehyde dehydrogenase (acetylating) / methylmalonate-semialdehyde dehydrogenase: 117639837. Alternatively: 3-Oxopropanoate + CoA + NADP+ <=> Acetyl-CoA + CO2 + NADPH + H+ (R00706, EC 1.2.1.18). Catalysed by malonate-semialdehyde dehydrogenase (acetylating) / methylmalonate-semialdehyde dehydrogenase: 117639837.

Further reactions:
- beta-Alanine <=> 3-Oxopropanoate. beta-Alanine + 2-Oxoglutarate <=> 3-Oxopropanoate + L-Glutamate (R00908, EC 2.6.1.19). Catalysed by 4-aminobutyrate aminotransferase / (S)-3-amino-2-methylpropionate transaminase: Gabat (117651523).
- Carnosine => beta-Alanine + L-Histidine. Carnosine + H2O <=> beta-Alanine + L-Histidine (R01166, EC 3.4.13.18). Catalysed by cytosolic nonspecific dipeptidase: Cndp2 (117653507).
- L-Aspartate => beta-Alanine. L-Aspartate <=> beta-Alanine + CO2 (R00489, EC 4.1.1.11, 4.1.1.15). Catalysed by glutamate decarboxylase: Gad1 (117652070); sulfinoalanine decarboxylase / aspartate 1-decarboxylase: black (117646047), 117647073.
- Malonyl-CoA => Acetyl-CoA. Malonyl-CoA <=> Acetyl-CoA + CO2 (R00233, EC 4.1.1.9). Catalysed by malonyl-CoA decarboxylase: 117652319.
- Spermine => Spermidine + 3-Aminopropanal. Spermine + Oxygen + H2O <=> Spermidine + 3-Aminopropanal + Hydrogen peroxide (R09076, EC 1.5.3.16). Catalysed by spermine oxidase: 117649527.
- 3-Aminopropanal => beta-Alanine. 3-Aminopropanal + NAD+ + H2O <=> beta-Alanine + NADH + H+ (R00904, EC 1.2.1.3, 1.2.1.5). Catalysed by aldehyde dehydrogenase (NAD+): 117643165, 117643275, Aldh (117644841); aldehyde dehydrogenase (NAD(P)+): 117647009, 117647969; aldehyde dehydrogenase family 7 member A1: Aldh7A1 (117644889).
- 4-Aminobutyraldehyde => 4-Aminobutanoate. 4-Aminobutyraldehyde + NAD+ + H2O <=> 4-Aminobutanoate + NADH + H+ (R02549, EC 1.2.1.3). Catalysed by aldehyde dehydrogenase (NAD+): 117643165, 117643275, Aldh; aldehyde dehydrogenase family 7 member A1: Aldh7A1.

Modules complete in this genome:
- Pyrimidine degradation, uracil => beta-alanine, thymine => 3-aminoisobutanoate (M00046)
